EMBL GEMs Halioglobus pacificus RR3 57: Folate Metabolism
Organism: Halioglobus pacificus RR3 57
13 reactions and 13 genes.
The model file names no subsystems; reactions are grouped by the subsystem or pathway that their identifiers have in BiGG, VMH, KEGG or MetaCyc, so a group may be only a fragment of its pathway.

reaction | equation | compartment | EC | gene rule | PMID
DHFOR2: Dihydrofolate reductase | 7,8-Dihydrofolate + NADP+ <=> NADPH + Folate | cytosol | - | WP_075999915.1 | -
GCALDD: Glycolaldehyde dehydrogenase | Glycolaldehyde + H2O + NAD+ => Glycolate + 2 H+ + NADH | cytosol | 1.2.1.21 | WP_076000184.1 or WP_076001250.1 | -
HPPK: 2-amino-4-hydroxy-6-hydroxymethyldihydropteridine diphosphokinase | ATP + 2 Amino 4 hydroxy 6 hydroxymethyl 7 8 dihydropteridine => AMP + H+ + 2 Amino 4 hydroxy 6 hydroxymethyl 7 8 dihydropteridine diphosphate | cytosol | - | WP_075999013.1 or WP_075999387.1 | -
FOLD3: Dihydropteroate synthase | 4-Aminobenzoate + 2 Amino 4 hydroxy 6 hydroxymethyl 7 8 dihydropteridine diphosphate => Dihydropteroate + Diphosphate | cytosol | 2.5.1.15 | WP_084179976.1 | -
MTHFD: Methylenetetrahydrofolate dehydrogenase (NADP) | 5,10-Methylenetetrahydrofolate + NADP+ <=> 5,10-Methenyltetrahydrofolate + NADPH | cytosol | 1.5.1.5 | WP_084179776.1 | -
MTHFC: Methenyltetrahydrofolate cyclohydrolase | H2O + 5,10-Methenyltetrahydrofolate <=> 10-Formyltetrahydrofolate + H+ | cytosol | 3.5.4.9 | WP_075998766.1 or WP_084179776.1 | -
FTHFD: Formyltetrahydrofolate deformylase | 10-Formyltetrahydrofolate + H2O => Formate + H+ + 5,6,7,8-Tetrahydrofolate | cytosol | 3.5.1.10 | WP_076002313.1 | -
FTHFLi: Formate-tetrahydrofolate ligase | ATP + Formate + 5,6,7,8-Tetrahydrofolate => 10-Formyltetrahydrofolate + ADP + Phosphate | cytosol | 6.3.4.3 | WP_075998766.1 | -
THFAT: Tetrahydrofolate aminomethyltransferase | H2O + 5,10-Methenyltetrahydrofolate => 5-Formyltetrahydrofolate + H+ | cytosol | 2.1.2.10 | WP_075999128.1 | -
FOMETRi: Aminomethyltransferase | 5-Formyltetrahydrofolate + H+ => H2O + 5,10-Methenyltetrahydrofolate | cytosol | 2.1.2.10 | WP_075999901.1 | -
GLUFT: 5-Formyltetrahydrofolate | 5-Formyltetrahydrofolate + L-Glutamate + H+ => 5,6,7,8-Tetrahydrofolate + N-Formyl-L-glutamate | cytosol | 2.1.2.5 | - | -
MTHFD2i: Methylenetetrahydrofolate dehydrogenase  NAD | 5,10-Methylenetetrahydrofolate + NAD+ => 5,10-Methenyltetrahydrofolate + NADH | cytosol | 1.5.1.15 | WP_076001461.1 | -
MTHFR3: 5 10 methylenetetrahydrofolatereductase  NADPH | 2 H+ + 5,10-Methylenetetrahydrofolate + NADPH => 5-Methyltetrahydrofolate + NADP+ | cytosol | 1.5.1.20 | WP_075999827.1 | -

Genes: WP_075999915.1, WP_084179976.1, WP_075999901.1, WP_076002313.1, WP_075998766.1, WP_076000184.1, WP_076001250.1, WP_075999013.1, WP_075999387.1, WP_084179776.1, WP_076001461.1, WP_075999827.1, WP_075999128.1